# Carbohydrate metabolism > starch metabolism > granule initiation > initiation factor (PTST3)

Organism: Spirodela polyrhiza
Source: MapMan bin assignment (PLAZA 5.0)

Genes assigned to this bin (1):
- Spipo17G0041000

Identifier: 3.2.1.2
Parent bin: Carbohydrate metabolism > starch metabolism > granule initiation
